Ascorbate and aldarate metabolism in Actinosynnema pretiosum
Subsystem of ATCC31280 (hongzhonglu/AlphaGEM), a genome-scale metabolic model of Actinosynnema pretiosum. It holds 4 reactions and 3 genes.

reaction | equation | compartment | EC | gene rule | PMID
L gulono 1 4 lactone oxygen 2 oxidoreductase | O2 + L-Gulonolactone => H2O2 + L-xylo-Hexulonolactone | cytosol | 1.1.3.8 | 42197.4.peg.33 | -
rxn00449 | H+ + L-Ascorbate <=> L-xylo-Hexulonolactone | cytosol | 1.1.3.8 | 42197.4.peg.33 | -
galactarate hydro lyase 5 dehydro 4 deoxy D glucarate forming | D-Mucic acid => H2O + 5-Dehydro-4-deoxy-D-glucarate | cytosol | 4.2.1.42 | 42197.4.peg.6454 | -
5-Dehydro-4-deoxy-D-glucarate hydro-lyase (decarboxylating) | H+ + 5-Dehydro-4-deoxy-D-glucarate => H2O + CO2 + 2,5-Dioxopentanoate | cytosol | 4.2.1.41 | 42197.4.peg.1487 | -